Pathway: Selenocompound metabolism - Micromonospora maris
KEGG pathway vma00450
Organism: Micromonospora maris (Prokaryotes > Bacteria > Actinomycetota > Micromonospora)
Derived from the reference map by orthology, which does not show that the pathway is active here.
Class: Metabolism > Metabolism of other amino acids

[Reactions]
- L-Selenocysteine => L-Alanine + Hydrogen selenide. L-Selenocysteine + Reduced acceptor <=> Hydrogen selenide + L-Alanine + Acceptor (R03599, EC 4.4.1.16). Catalysed by cysteine desulfurase / selenocysteine lyase: VAB18032_25920.
- Hydrogen selenide => Selenophosphoric acid. ATP + Hydrogen selenide + H2O <=> AMP + Selenophosphoric acid + Orthophosphate (R03595, EC 2.7.9.3). Catalysed by selenide, water dikinase: VAB18032_12330.
- L-Seryl-tRNA(Sec) + Selenophosphoric acid => L-Selenocysteinyl-tRNA(Sec). L-Seryl-tRNA(Sec) + Selenophosphoric acid <=> L-Selenocysteinyl-tRNA(Sec) + Orthophosphate (R08219, EC 2.9.1.1). Catalysed by L-seryl-tRNA(Ser) seleniumtransferase: VAB18032_20890.
- Selenate => Adenylyl selenate. ATP + Selenate <=> Diphosphate + Adenylyl selenate (R04929, EC 2.7.7.4). Catalysed by sulfate adenylyltransferase subunit 1: VAB18032_08535; sulfate adenylyltransferase subunit 2: VAB18032_08530; sulfate adenylyltransferase: VAB18032_00455.
- Se-Methyl-L-selenocysteine => Methaneselenol. Se-Methyl-L-selenocysteine + H2O <=> Pyruvate + Ammonia + Methaneselenol (R09366, EC 4.4.1.1). Catalysed by cystathionine gamma-lyase: VAB18032_11365.
- L-Selenocysteine => L-Selenocystathionine. O-Phosphorylhomoserine + L-Selenocysteine <=> L-Selenocystathionine + Orthophosphate (R04944, EC 2.5.1.48). Catalysed by cystathionine gamma-synthase: VAB18032_09340.
- Selenohomocysteine => L-Selenomethionine. Selenohomocysteine + 5-Methyltetrahydropteroyltri-L-glutamate <=> L-Selenomethionine + Tetrahydropteroyltri-L-glutamate (R09365, EC 2.1.1.13, 2.1.1.14). Catalysed by 5-methyltetrahydrofolate--homocysteine methyltransferase: VAB18032_22930; 5-methyltetrahydropteroyltriglutamate--homocysteine methyltransferase: VAB18032_17165.
- L-Selenomethionine => Methaneselenol. L-Selenomethionine + H2O <=> Methaneselenol + Ammonia + 2-Oxobutanoate (R04770, EC 4.4.1.1, 4.4.1.11). Catalysed by cystathionine gamma-lyase: VAB18032_11365; methionine-gamma-lyase: VAB18032_26290.
- L-Selenomethionine => Selenomethionyl-tRNA(Met). ATP + L-Selenomethionine + tRNA(Met) <=> AMP + Diphosphate + Selenomethionyl-tRNA(Met) (R04773, EC 6.1.1.10). Catalysed by methionyl-tRNA synthetase: VAB18032_08445.
- L-Selenocysteine => L-Selenocystathionine. O-Succinyl-L-homoserine + L-Selenocysteine <=> L-Selenocystathionine + Succinate (R04946, EC 2.5.1.48). Catalysed by cystathionine gamma-synthase: VAB18032_09340.
- Selenite => Hydrogen selenide. Hydrogen selenide + 3 NADP+ + 3 H2O <=> Selenite + 3 NADPH + 5 H+ (R03596, EC 1.8.1.9). Catalysed by thioredoxin reductase (NADPH): VAB18032_04395.
- Methylselenic acid => Methaneselenol. 2 NADPH + 2 H+ + Methylselenic acid <=> 2 NADP+ + 2 H2O + Methaneselenol (R09372, EC 1.8.1.9). Catalysed by thioredoxin reductase (NADPH): VAB18032_04395.
